Polyamine metabolism > putrescine biosynthesis > cytosolic pathway > ornithine decarboxylase
Zea mays, MapMan bin assignment (MapMan store resource 537)

Identifier: 8.1.2.1
Parent bin: Polyamine metabolism > putrescine biosynthesis > cytosolic pathway

Genes assigned to this bin (3):
- LOC100274319 (ornithine decarboxylase)
- LOC103633099 (ornithine decarboxylase)
- LOC103648076 (ornithine decarboxylase)
